L-arginine biosynthesis in Calidris pygmaea

Class: Amino-acid biosynthesis. Proteins placed by automatic annotation (unreviewed entries).

Sub-pathway: L-arginine from L-ornithine and carbamoyl phosphate
Step 2 of 3: argininosuccinate synthase (EC 6.3.4.5). Genes: ENSCPGG00000013766.1 (A0A8C3K9I0)
  L-citrulline + L-aspartate + ATP = 2-(N(omega)-L-arginino)succinate + AMP + diphosphate + H(+) [RHEA:10932]
